PHAs Metabolism in Halomonas taeanensis BH539
Subsystem of EMBL GEMs Halomonas taeanensis BH539, a genome-scale metabolic model of Halomonas taeanensis BH539. It holds 24 reactions and 2 genes.
The model file names no subsystems; reactions are grouped by the subsystem or pathway that their identifiers have in BiGG, VMH, KEGG or MetaCyc, so a group may be only a fragment of its pathway.

- (R)-3-Hydroxydecanoyl-[acyl-carrier protein] + CoA <=> Acyl carrier protein + (R)-Hydroxydecanoyl-CoA in the cytosol. 3 Hydroxyacyl ACPCoA Transacylase, no gene assigned.
- (R)-3-Hydroxydodecanoyl-[acyl-carrier protein] + CoA <=> Acyl carrier protein + (R)-3-Hydroxydodecanoyl-CoA in the cytosol. 3 Hydroxyacyl ACPCoA Transacylase, no gene assigned.
- (R)-3-Hydroxytetradecanoyl-[acyl-carrier protein] + CoA <=> Acyl carrier protein + (R)-3-hydroxytetradecanoyl-coa in the cytosol. 3 Hydroxyacyl ACPCoA Transacylase, no gene assigned.
- (R)-3-Hydroxyhexanoyl-[acyl-carrier protein] + CoA <=> Acyl carrier protein + (R)-Hydroxyhexanoyl-CoA in the cytosol. 3 Hydroxyacyl ACPCoA Transacylase, no gene assigned.
- (R)-3-Hydroxyoctanoyl-[acyl-carrier protein] + CoA <=> Acyl carrier protein + (R)-Hydroxyoctanoyl-CoA in the cytosol. 3 Hydroxyacyl ACPCoA Transacylase, no gene assigned.
- (R)-Hydroxyoctanoyl-CoA + Medium-chain length Polyhydroxyalkanoate growing. => CoA + C8:0-Medium-chain length Polyhydroxyalkanoate. in the cytosol. PHAPC80, encoded by WP_092522674.1.
- CoA + C8:0-Medium-chain length Polyhydroxyalkanoate. => (R)-Hydroxyoctanoyl-CoA + Medium-chain length Polyhydroxyalkanoate growing. in the cytosol. DPHAPC80, no gene assigned.
- 3-Oxooctanoyl-CoA + H+ + NADPH <=> NADP+ + (R)-Hydroxyoctanoyl-CoA in the cytosol. 3R  3 Hydroxyacyl CoANADP oxidoreductase (EC 1.1.1.36), encoded by WP_092525069.1.
- (R)-Hydroxydecanoyl-CoA + Medium-chain length Polyhydroxyalkanoate growing. => CoA + C10:0-Medium-chain length Polyhydroxyalkanoate. in the cytosol. PHAPC100, encoded by WP_092522674.1.
- CoA + C10:0-Medium-chain length Polyhydroxyalkanoate. => (R)-Hydroxydecanoyl-CoA + Medium-chain length Polyhydroxyalkanoate growing. in the cytosol. DPHAPC100, no gene assigned.
- 3-Oxodecanoyl-CoA + H+ + NADPH <=> NADP+ + (R)-Hydroxydecanoyl-CoA in the cytosol. 3R  3 Hydroxyacyl CoANADP oxidoreductase (EC 1.1.1.36), encoded by WP_092525069.1.
- (R)-3-Hydroxydodecanoyl-CoA + Medium-chain length Polyhydroxyalkanoate growing. => CoA + C12:0-Medium-chain length Polyhydroxyalkanoate. in the cytosol. PHAPC120, encoded by WP_092522674.1.
- CoA + C12:0-Medium-chain length Polyhydroxyalkanoate. => (R)-3-Hydroxydodecanoyl-CoA + Medium-chain length Polyhydroxyalkanoate growing. in the cytosol. DPHAPC120, no gene assigned.
- 3-Oxododecanoyl-CoA + H+ + NADPH <=> NADP+ + (R)-3-Hydroxydodecanoyl-CoA in the cytosol. R  Hydroxyacyl CoANADP oxidoreductase, encoded by WP_092525069.1.
- (R)-Hydroxydodecanoyl-5-en-CoA + Medium-chain length Polyhydroxyalkanoate growing. => CoA + C12:1-Medium-chain length Polyhydroxyalkanoate. in the cytosol. PHAPC121, encoded by WP_092522674.1.
- CoA + C12:1-Medium-chain length Polyhydroxyalkanoate. => (R)-Hydroxydodecanoyl-5-en-CoA + Medium-chain length Polyhydroxyalkanoate growing. in the cytosol. DPHAPC121, no gene assigned.
- (R)-3-hydroxytetradecanoyl-coa + Medium-chain length Polyhydroxyalkanoate growing. => CoA + C14:0-Medium-chain length Polyhydroxyalkanoate. in the cytosol. PHAPC140, encoded by WP_092522674.1.
- CoA + C14:0-Medium-chain length Polyhydroxyalkanoate. => (R)-3-hydroxytetradecanoyl-coa + Medium-chain length Polyhydroxyalkanoate growing. in the cytosol. DPHAPC140, no gene assigned.
- 3-Oxotetradecanoyl-CoA + H+ + NADPH <=> NADP+ + (R)-3-hydroxytetradecanoyl-coa in the cytosol. 3R  3 Hydroxyacyl CoANADP oxidoreductase (EC 1.1.1.36), encoded by WP_092525069.1.
- (R)-3-hydroxy-cis-myristol-7-eoyl-CoA + Medium-chain length Polyhydroxyalkanoate growing. => CoA + C14:1-Medium-chain length Polyhydroxyalkanoate. in the cytosol. PHAPC141, encoded by WP_092522674.1.
- CoA + C14:1-Medium-chain length Polyhydroxyalkanoate. => (R)-3-hydroxy-cis-myristol-7-eoyl-CoA + Medium-chain length Polyhydroxyalkanoate growing. in the cytosol. DPHAPC141, no gene assigned.
- (R)-Hydroxyhexanoyl-CoA + Medium-chain length Polyhydroxyalkanoate growing. => CoA + C6:0-Medium-chain length Polyhydroxyalkanoate in the cytosol. PHAPC60, encoded by WP_092522674.1.
- CoA + C6:0-Medium-chain length Polyhydroxyalkanoate => (R)-Hydroxyhexanoyl-CoA + Medium-chain length Polyhydroxyalkanoate growing. in the cytosol. DPHAPC60, no gene assigned.
- 3-Oxohexanoyl-CoA + H+ + NADPH <=> NADP+ + (R)-Hydroxyhexanoyl-CoA in the cytosol. 3R  3 Hydroxyacyl CoANADP oxidoreductase (EC 1.1.1.36), encoded by WP_092525069.1.

Genes: WP_092522674.1, WP_092525069.1